GMP biosynthesis via salvage pathway in Rhizobium grahamii

Class: Purine metabolism. Proteins placed by automatic annotation (unreviewed entries).

Sub-pathway: GMP from guanine
Step 1 of 1: hypoxanthine phosphoribosyltransferase (EC 2.4.2.8); xanthine phosphoribosyltransferase (EC 2.4.2.22). Genes: gpt (FZ934_05305, A0A5Q0C7K5)
  GMP + diphosphate = guanine + 5-phospho-alpha-D-ribose 1-diphosphate [RHEA:25424]
  IMP + diphosphate = hypoxanthine + 5-phospho-alpha-D-ribose 1-diphosphate [RHEA:17973]
  XMP + diphosphate = xanthine + 5-phospho-alpha-D-ribose 1-diphosphate [RHEA:10800]
